EMBL GEMs Dechloromonas aromatica RCB: Lysine metabolism
Organism: Dechloromonas aromatica RCB
6 reactions and 4 genes.
The model file names no subsystems; reactions are grouped by the subsystem or pathway that their identifiers have in BiGG, VMH, KEGG or MetaCyc, so a group may be only a fragment of its pathway.

1. Lysine oxygenase, EC 1.13.12.2
   L-Lysine + O2 -> CO2 + H+ + H2O + 5-Aminopentanamide  (cytosol)
   Genes: WP_011287458.1

2. APENTAMAH, EC 3.5.1.30
   H2O + 5-Aminopentanamide -> 5-Aminopentanoate + Ammonia  (cytosol)

3. 5-aminopentanoate:2-oxoglutarate aminotransferase, EC 2.6.1.48
   2-Oxoglutarate + 5-Aminopentanoate <-> L-Glutamate + 5-Oxopentanoate  (cytosol)

4. Glutarate-semialdehyde:NAD+ oxidoreductase, EC 1.2.1.20
   H2O + NAD+ + 5-Oxopentanoate -> 2 H+ + NADH + Glutarate  (cytosol)
   Genes: WP_011289473.1 or WP_041225119.1

5. Glutaryl-CoA synthetase, EC 6.2.1.6
   ATP + CoA + Glutarate -> ADP + Phosphate + Glutaryl-CoA  (cytosol)

6. Glutaryl-CoA dehydrogenase (citosol), EC 1.3.99.7
   FAD + H+ + Glutaryl-CoA -> Crotonoyl-CoA + CO2 + FADH2  (cytosol)
   Genes: WP_011286305.1